A KEGG organism pathway
Organism: Burkholderia territorii (Prokaryotes > Bacteria > Betaproteobacteria > Burkholderia)
Genes are placed on KEGG's reference pathway by orthology. The organism may not use every step.

[Reaction sequence 1]
1. Triacylglycerol => 1,2-Diacyl-sn-glycerol. Triacylglycerol + H2O <=> 1,2-Diacyl-sn-glycerol + Fatty acid (R02250, EC 3.1.1.3). Catalysed by triacylglycerol lipase: WS51_03015, WS51_17030.
2. 1,2-Diacyl-sn-glycerol => 1-Acylglycerol. 1,2-Diacyl-sn-glycerol + H2O <=> 1-Acylglycerol + Fatty acid (R02687, EC 3.1.1.3). Catalysed by triacylglycerol lipase: WS51_03015, WS51_17030.
3. 1-Acylglycerol => Glycerol. 1-Acylglycerol + H2O <=> Glycerol + Fatty acid (R01351, EC 3.1.1.23). Catalysed by acylglycerol lipase: WS51_15540.

[Further reactions]
1-Acyl-sn-glycerol 3-phosphate => Phosphatidate. Phosphatidate + CoA <=> 1-Acyl-sn-glycerol 3-phosphate + Acyl-CoA (R02241, EC 2.3.1.51). Catalysed by 1-acyl-sn-glycerol-3-phosphate acyltransferase: WS51_14605, WS51_23895.
Glycerol => sn-Glycerol 3-phosphate. ATP + Glycerol <=> ADP + sn-Glycerol 3-phosphate (R00847, EC 2.7.1.30). Catalysed by glycerol kinase: glpK (WS51_23805).
Acyl phosphate + sn-Glycerol 3-phosphate => 1-Acyl-sn-glycerol 3-phosphate. Acyl phosphate + sn-Glycerol 3-phosphate <=> 1-Acyl-sn-glycerol 3-phosphate + Orthophosphate (R12241, EC 2.3.1.275). Catalysed by acyl phosphate:glycerol-3-phosphate acyltransferase: WS51_23225.
1,2-Diacyl-sn-glycerol => Phosphatidate. ATP + 1,2-Diacyl-sn-glycerol <=> ADP + Phosphatidate (R02240, EC 2.7.1.107). Catalysed by diacylglycerol kinase (ATP): WS51_21740.
1,2-Diacyl-sn-glycerol => 1,2-Diacyl-3-alpha-D-glucosyl-sn-glycerol. UDP-glucose + 1,2-Diacyl-sn-glycerol <=> UDP + 1,2-Diacyl-3-alpha-D-glucosyl-sn-glycerol (R10850, EC 2.4.1.337). Catalysed by 1,2-diacylglycerol 3-alpha-glucosyltransferase/glucuronosyltransferase: WS51_21735.
D-Glyceraldehyde <=> D-Glycerate. D-Glyceraldehyde + NAD+ + H2O <=> D-Glycerate + NADH + H+ (R01752, EC 1.2.1.3). Catalysed by aldehyde dehydrogenase (NAD+): WS51_01145, WS51_19250, WS51_22345, WS51_28700.
D-Glycerate => 2-Phospho-D-glycerate. D-Glycerate + ATP <=> 2-Phospho-D-glycerate + ADP (R08572, EC 2.7.1.165). Catalysed by glycerate 2-kinase: WS51_20020.
Glycerol <=> D-Glyceraldehyde. Glycerol + NADP+ <=> D-Glyceraldehyde + NADPH + H+ (R01041, EC 1.1.1.2). Catalysed by alcohol dehydrogenase (NADP+): WS51_25880.
Acyl-[acyl-carrier protein] => Acyl phosphate. Acyl-[acyl-carrier protein] + Orthophosphate <=> Acyl phosphate + Acyl-carrier protein (R12240, EC 2.3.1.274). Catalysed by phosphate acyltransferase: WS51_15850.

The pathway described above: Glycerolipid metabolism - Burkholderia territorii
KEGG pathway btei00561
Class: Metabolism > Lipid metabolism

[Modules complete in this genome]
Acylglycerol degradation (M00098)
